S-adenosylmethioninamine biosynthesis in Pseudonocardia benzenivorans CB1190

Class: Amine and polyamine biosynthesis. Proteins placed by automatic annotation (unreviewed entries).

Sub-pathway: S-adenosylmethioninamine from S-adenosyl-L-methionine
Step 1 of 1: adenosylmethionine decarboxylase (EC 4.1.1.50). Genes: speE (Psed_3345, F4CX94)
  S-adenosyl-L-methionine + H(+) = S-adenosyl 3-(methylsulfanyl)propylamine + CO2 [RHEA:15981]
